Organism: Dorcoceras hygrometricum
Source: PlantRegMap
Method: promoter motif matches that lie in conserved elements or pass the FunTFBS conservation filter

Targets with a functional binding site (FunTFBS) (3):
F511_16351, F511_20940, F511_27091

Targets with a motif in a conserved element (10):
F511_00811 F511_11958 F511_04790 F511_39306 F511_30026 F511_22237 F511_28252 F511_30357 F511_25380 F511_01339

Regulon: F511_36053 targets
